Propanoate degradation in Geomonas terrae

Class: Organic acid metabolism. Proteins placed by automatic annotation (unreviewed entries).

Member: aconitate hydratase (EC 4.2.1.3); 2-methylisocitrate dehydratase (EC 4.2.1.99). Genes: acnB (E4633_17820, A0A4S1CBV3)
  citrate = D-threo-isocitrate [RHEA:10336]
  (2S,3R)-3-hydroxybutane-1,2,3-tricarboxylate = 2-methyl-cis-aconitate + H2O [RHEA:17941]
Member: methylisocitrate lyase (EC 4.1.3.30). Genes: prpB (E4633_03765, A0A4V3P088)
  (2S,3R)-3-hydroxybutane-1,2,3-tricarboxylate = pyruvate + succinate [RHEA:16809]
Member: 2-methylcitrate dehydratase (EC 4.2.1.79). Genes: E4633_03760 (A0A4S1CLF1)
  (2S,3S)-2-methylcitrate = 2-methyl-cis-aconitate + H2O [RHEA:17725]
